L-alanine degradation via dehydrogenase pathway in Actinomadura litoris

Class: Amino-acid degradation. Proteins placed by automatic annotation (unreviewed entries).

Sub-pathway: NH(3) and pyruvate from L-alanine
Step 1 of 1: alanine dehydrogenase (EC 1.4.1.1). Genes: ald (GNZ18_27170, A0A7K1L738)
  L-alanine + NAD(+) + H2O = pyruvate + NH4(+) + NADH + H(+) [RHEA:18405]
